A KEGG organism pathway
Organism: Paracoccus aerodenitrificans (Prokaryotes > Bacteria > Alphaproteobacteria > Paracoccus)
Genes are placed on KEGG's reference pathway by orthology. The organism may not use every step.

Reactions
  3-Cyano-L-alanine => gamma-Glutamyl-beta-cyanoalanine. 3-Cyano-L-alanine + L-Glutamate <=> gamma-Glutamyl-beta-cyanoalanine + H2O (R03970, EC 2.3.2.2). Catalysed by gamma-glutamyltranspeptidase / glutathione hydrolase: ggt (PAE61_05975).
  3-Aminopropiononitrile => gamma-Glutamyl-beta-aminopropiononitrile. 3-Aminopropiononitrile + L-Glutamate <=> gamma-Glutamyl-beta-aminopropiononitrile + H2O (R03971, EC 2.3.2.2). Catalysed by gamma-glutamyltranspeptidase / glutathione hydrolase: ggt.
  Glycine <=> L-Serine. 5,10-Methylenetetrahydrofolate + Glycine + H2O <=> Tetrahydrofolate + L-Serine (R00945, EC 2.1.2.1). Catalysed by glycine hydroxymethyltransferase: PAE61_07105, PAE61_09240.

This pathway is Cyanoamino acid metabolism - Paracoccus aerodenitrificans.
KEGG pathway paez00460
Class: Metabolism > Metabolism of other amino acids
